Pathway: Sulfur metabolism - Bifidobacterium lemurum
KEGG pathway blem00920
Organism: Bifidobacterium lemurum (Prokaryotes > Bacteria > Actinomycetota > Bifidobacterium)
The steps and any description are KEGG's general ones. This genome's genes are matched to them by orthology.
Class: Metabolism > Energy metabolism

Reactions:
- L-Serine => O-Acetyl-L-serine. L-Serine + Acetyl-CoA <=> O-Acetyl-L-serine + CoA (R00586, EC 2.3.1.30). Catalysed by serine O-acetyltransferase: BL8807_02010.
- O-Succinyl-L-homoserine + Hydrogen sulfide => Succinate + L-Homocysteine. O-Succinyl-L-homoserine + Hydrogen sulfide <=> L-Homocysteine + Succinate (R01288, EC 2.5.1.48). Catalysed by cystathionine gamma-synthase: BL8807_07005.
- L-Homoserine => O-Succinyl-L-homoserine. Succinyl-CoA + L-Homoserine <=> CoA + O-Succinyl-L-homoserine (R01777, EC 2.3.1.46). Catalysed by homoserine O-succinyltransferase/O-acetyltransferase: BL8807_05750.

Other genes on the map:
- BL8807_08245: NrtA/SsuA/CpmA family ABC transporter substrate-binding protein [K15553]
- BL8807_08250: ABC transporter permease [K15554]
- BL8807_08240: ABC transporter ATP-binding protein [K15555; EC 7.6.2.14]
